A KEGG organism pathway
Organism: Methylomusa anaerophila (Prokaryotes > Bacteria > other Bacillota > Methylomusa)
Derived from the reference map by orthology, which does not show that the pathway is active here.

[Reactions]
  3-Hydroxyanthranilate => Cinnavalininate. 2 3-Hydroxyanthranilate + 4 Oxygen <=> Cinnavalininate + 2 Superoxide + 2 Hydrogen peroxide + 2 H+ (R02670, EC 1.11.1.6). Catalysed by catalase: katE (MAMMFC1_02471).
  Indole-3-acetaldehyde => Indole-3-acetate. Indole-3-acetaldehyde + NAD+ + H2O <=> Indole-3-acetate + NADH + H+ (R02678, EC 1.2.1.3). Catalysed by aldehyde dehydrogenase (NAD+): aldA (MAMMFC1_02783).
  5-Hydroxyindoleacetaldehyde => 5-Hydroxyindoleacetate. 5-Hydroxyindoleacetaldehyde + NAD+ + H2O <=> 5-Hydroxyindoleacetate + H+ + NADH (R04903, EC 1.2.1.3). Catalysed by aldehyde dehydrogenase (NAD+): aldA.

[Compounds on the reference map, across all species]
Acetyl-CoA; L-Tryptophan; Anthranilate; 2-Oxoadipate; L-Kynurenine; Indolepyruvate; Acetoacetyl-CoA; Tryptamine; Indole; Glutaryl-CoA; 3-Hydroxyanthranilate; Indole-3-acetaldehyde; 5-Hydroxy-L-tryptophan; Serotonin; Crotonoyl-CoA; Indole-3-acetate; Indole-3-ethanol; N-Acetylserotonin; 7,8-Dihydroxykynurenate; (S)-3-Hydroxybutanoyl-CoA; 7,8-Dihydro-7,8-dihydroxykynurenate; 4-(2-Aminophenyl)-2,4-dioxobutanoate; Melatonin; 4-Hydroxy-2-quinolinecarboxylic acid; 2-Aminophenol; 2-Aminophenoxazin-3-one; N-Acetylisatin; 2-Aminomuconate; N-Acetylindoxyl; Xanthurenic acid; (Indol-3-yl)acetamide; L-Formylkynurenine; 2,3-Dihydroxyindole; Indole-3-acetaldehyde oxime; 3-Indoleacetonitrile; 3-Hydroxy-L-kynurenine; (Indol-3-yl)glycolaldehyde; gamma-Oxalocrotonate; 2-Formylaminobenzaldehyde; Quinolinate; 2-Aminomuconate semialdehyde; 2-Amino-3-carboxymuconate semialdehyde; 5-Hydroxyindoleacetaldehyde; 5-Hydroxyindoleacetate; 3-Hydroxykynurenamine; 4,8-Dihydroxyquinoline; 5-Hydroxykynurenamine; 4,6-Dihydroxyquinoline; Cinnavalininate; 5-(3'-Carboxy-3'-oxopropenyl)-4,6-dihydroxypicolinate; Formyl-N-acetyl-5-methoxykynurenamine; 6-Hydroxymelatonin; 3-Methylindolepyruvate; 4-(2-Amino-3-hydroxyphenyl)-2,4-dioxobutanoate; 5-Hydroxyindolepyruvate; Formyl-5-hydroxykynurenamine; 5-Hydroxy-N-formylkynurenine; 5-Hydroxykynurenine; 4-(2-Amino-5-hydroxyphenyl)-2,4-dioxobutanoate; Formylanthranilate; 5-(2'-Formylethyl)-4,6-dihydroxypicolinate; 5-(2'-Carboxyethyl)-4,6-dihydroxypicolinate; 5-(3'-Carboxy-3'-oxopropyl)-4,6-dihydroxypicolinate; Indoxyl; 5-Methoxytryptamine; 5-Methoxyindoleacetate; 6-Hydroxykynurenate; 8-Methoxykynurenate; 3-Methoxyanthranilate; 5-Hydroxyindoleacetylglycine; 3-Methyldioxyindole; 2-Formaminobenzoylacetate; Glucobrassicin; N-Methylserotonin; N-Methyltryptamine; Skatole; Picolinic acid; Indolylmethylthiohydroximate; Indolylmethyl-desulfoglucosinolate; S-(Indolylmethylthiohydroximoyl)-L-cysteine; N-Hydroxyl-tryptamine; (R)-(Indol-3-yl)lactate; 2-Oxoindole-3-acetate

Name of this pathway: Tryptophan metabolism - Methylomusa anaerophila
KEGG pathway mana00380
Class: Metabolism > Amino acid metabolism

[Related pathways]
  Glycolysis / Gluconeogenesis; Benzoate degradation; Phenylalanine, tyrosine and tryptophan biosynthesis; Nicotinate and nicotinamide metabolism
